Organism: Citrus clementina
Source: MapMan bin assignment (PLAZA 5.0)

Genes assigned to this bin (1):
- LOC18048155 (chlorophyll a-b binding protein CP26, chloroplastic)

MapMan bin: Photosynthesis > photophosphorylation > photosystem II > LHC-II complex > component LHCb5
Identifier: 1.1.1.1.3
Parent bin: Photosynthesis > photophosphorylation > photosystem II > LHC-II complex
